Receptor: B4FIH4
Organism: Zea mays

Ligands in cell-cell communication lists:
A0A3L6G973: listed by PlantPhoneDB; from orthologs
B6SJC1: listed by PlantPhoneDB; from orthologs